Organism: Geodermatophilus amargosae. Proteins placed by automatic annotation (unreviewed entries).

Sub-pathway: NH(3) and pyruvate from L-alanine
Step 1 of 1: alanine dehydrogenase (EC 1.4.1.1). Genes: SAMN05660657_01683 (A0A1I6Z4T1), SAMN05660657_01771 (A0A1I6Z774)
  L-alanine + NAD(+) + H2O = pyruvate + NH4(+) + NADH + H(+) [RHEA:18405]

Pathway: L-alanine degradation via dehydrogenase pathway (amino-acid degradation) in Geodermatophilus amargosae.
